Ergothioneine biosynthesis in Streptomyces antioxidans

Class: Amino-acid biosynthesis. Proteins placed by automatic annotation (unreviewed entries).

Member: glutamate--cysteine ligase (EC 6.3.2.2). Genes: egtA (VT50_0217960, A0A1V4D3Z2)
  L-cysteine + L-glutamate + ATP = gamma-L-glutamyl-L-cysteine + ADP + phosphate + H(+) [RHEA:13285]
Member: L-histidine N(alpha)-methyltransferase (EC 2.1.1.44). Genes: egtD (VT50_0217945, A0A1V4D4B1)
  L-histidine + 3 S-adenosyl-L-methionine = hercynine + 3 S-adenosyl-L-homocysteine + 3 H(+) [RHEA:38471]
Member: gamma-glutamyl hercynylcysteine S-oxide synthase (EC 1.14.99.50). Genes: egtB (VT50_0217955, A0A1V4D413)
  gamma-L-glutamyl-L-cysteine + hercynine + O2 = gamma-L-glutamyl-hercynylcysteine S-oxide + H2O [RHEA:42672]
Member: gamma-glutamyl hercynylcysteine S-oxide hydrolase (EC 3.5.1.118). Genes: egtC (VT50_0217950, A0A1V4D4P2)
  gamma-L-glutamyl-hercynylcysteine S-oxide + H2O = S-(hercyn-2-yl)-L-cysteine S-oxide + L-glutamate [RHEA:42684]
